One subsystem of Lelliottia_amnigena_S13_bc13__testmultiplegenomes_RAST_fbamodel_SEED_model (TheMEMOLab/SalmonMicrobialGenomeAtlas_SMGA), a genome-scale metabolic model of Lelliottia amnigena: 19 reactions and 22 genes.
The model file names no subsystems; reactions are grouped by the subsystem or pathway that their identifiers have in BiGG, VMH, KEGG or MetaCyc, so a group may be only a fragment of its pathway.

- ATP + D-Ribulose -> ADP + H+ + D-Ribulose5-phosphate in the cytosol_0. ATP:D-ribulose 5-phosphotransferase (EC 2.7.1.16, 2.7.1.47), encoded by Lelliottia_amnigena_S13_bc13__testmultiplegenomes.RAST.CDS.3151.
- 5-Dehydro-4-deoxy-D-glucuronate <-> 2,5-Diketo-3-deoxy-D-gluconate in the cytosol_0. 5-Dehydro-4-deoxy-D-glucuronate ketol-isomerase (EC 5.3.1.17), encoded by Lelliottia_amnigena_S13_bc13__testmultiplegenomes.RAST.CDS.4887.
- NAD + 2-keto-3-deoxygluconate <-> NADH + H+ + 2,5-Diketo-3-deoxy-D-gluconate in the cytosol_0. 2-Dehydro-3-deoxy-D-gluconate:NAD+ 5-oxidoreductase (EC 1.1.1.125, 1.1.1.127), encoded by Lelliottia_amnigena_S13_bc13__testmultiplegenomes.RAST.CDS.4888 or Lelliottia_amnigena_S13_bc13__testmultiplegenomes.RAST.CDS.1930.
- L-Arabinose <-> L-Ribulose in the cytosol_0. L Arabinose aldose ketose isomerase (EC 5.3.1.4), encoded by Lelliottia_amnigena_S13_bc13__testmultiplegenomes.RAST.CDS.3152.
- ATP + L-Ribulose -> ADP + H+ + L-ribulose-5-phosphate in the cytosol_0. ATP:L-ribulose 5-phosphotransferase (EC 2.7.1.16), encoded by Lelliottia_amnigena_S13_bc13__testmultiplegenomes.RAST.CDS.3151.
- L-ribulose-5-phosphate <-> D-Xylulose5-phosphate in the cytosol_0. L-ribulose-5-phosphate 4-epimerase (EC 5.1.3.4), encoded by Lelliottia_amnigena_S13_bc13__testmultiplegenomes.RAST.CDS.3153.
- Xylose <-> D-Lyxulose in the cytosol_0. D xylose aldose ketose isomerase (EC 5.3.1.5), encoded by Lelliottia_amnigena_S13_bc13__testmultiplegenomes.RAST.CDS.3670.
- ATP + D-Lyxulose -> ADP + H+ + D-Xylulose5-phosphate in the cytosol_0. ATP:D-xylulose 5-phosphotransferase (EC 2.7.1.17), encoded by Lelliottia_amnigena_S13_bc13__testmultiplegenomes.RAST.CDS.3669.
- UTP + Glucose-1-phosphate -> PPi + UDP-glucose in the cytosol_0. UTP:alpha-D-glucose-1-phosphate uridylyltransferase (EC 2.7.7.9), encoded by Lelliottia_amnigena_S13_bc13__testmultiplegenomes.RAST.CDS.950 or Lelliottia_amnigena_S13_bc13__testmultiplegenomes.RAST.CDS.493.
- H2O + 2 NAD + UDP-glucose <-> 2 NADH + 3 H+ + UDPglucuronate in the cytosol_0. UDP glucose NAD plus 6 oxidoreductase (EC 1.1.1.22), encoded by Lelliottia_amnigena_S13_bc13__testmultiplegenomes.RAST.CDS.507 or Lelliottia_amnigena_S13_bc13__testmultiplegenomes.RAST.CDS.506.
- D-Galacturonate <-> D-Tagaturonate in the cytosol_0. D Galacturonate aldose ketose isomerase (EC 5.3.1.12), encoded by Lelliottia_amnigena_S13_bc13__testmultiplegenomes.RAST.CDS.4617.
- NAD + D-Altronate <-> NADH + H+ + D-Tagaturonate in the cytosol_0. D-Altronate:NAD+ 3-oxidoreductase (EC 1.1.1.58), encoded by Lelliottia_amnigena_S13_bc13__testmultiplegenomes.RAST.CDS.1430 or Lelliottia_amnigena_S13_bc13__testmultiplegenomes.RAST.CDS.1430.
- galacturonate <-> D-Tagaturonate in the cytosol_0. D-Galacturonate aldose-ketose-isomerase (EC 5.3.1.12), encoded by Lelliottia_amnigena_S13_bc13__testmultiplegenomes.RAST.CDS.4617.
- ATP + L-Lyxulose -> ADP + H+ + L-Xylulose 1-phosphate in the cytosol_0. ATP L xylulose 1 phosphotransferase (EC 2.7.1.5), encoded by Lelliottia_amnigena_S13_bc13__testmultiplegenomes.RAST.CDS.3969 or Lelliottia_amnigena_S13_bc13__testmultiplegenomes.RAST.CDS.3968.
- D-Altronate -> H2O + 2-keto-3-deoxygluconate in the cytosol_0. D altronate hydro lyase 2 dehydro 3 deoxy D gluconate forming (EC 4.2.1.7), encoded by Lelliottia_amnigena_S13_bc13__testmultiplegenomes.RAST.CDS.4618.
- NAD + D-Mannonate <-> NADH + H+ + D-Fructuronate in the cytosol_0. D-Mannonate:NAD+ 5-oxidoreductase (EC 1.1.1.57), encoded by Lelliottia_amnigena_S13_bc13__testmultiplegenomes.RAST.CDS.1557.
- Glucuronate <-> D-Fructuronate in the cytosol_0. D glucuronate aldose ketose isomerase (EC 5.3.1.12), encoded by Lelliottia_amnigena_S13_bc13__testmultiplegenomes.RAST.CDS.4617.
- D-Mannonate -> H2O + 2-keto-3-deoxygluconate in the cytosol_0. D-mannonate hydro-lyase (EC 4.2.1.8), encoded by Lelliottia_amnigena_S13_bc13__testmultiplegenomes.RAST.CDS.336 or Lelliottia_amnigena_S13_bc13__testmultiplegenomes.RAST.CDS.1561 or Lelliottia_amnigena_S13_bc13__testmultiplegenomes.RAST.CDS.1562.
- L-Lyxulose <-> L-Lyxose in the cytosol_0. L lyxose aldose ketose isomerase (EC 5.3.1.-), encoded by Lelliottia_amnigena_S13_bc13__testmultiplegenomes.RAST.CDS.3967.

Subsystem: Pentose and glucuronate interconversions